Pathway: Phenylalanine, tyrosine and tryptophan biosynthesis - Osmerus eperlanus (European smelt)
KEGG pathway oep00400
Organism: Osmerus eperlanus (European smelt) (Eukaryotes > Animals > Fishes > other Teleostei)
Derived from the reference map by orthology, which does not show that the pathway is active here.
Class: Metabolism > Amino acid metabolism

## Reactions
* Phenylpyruvate <=> L-Phenylalanine. L-Phenylalanine + 2-Oxoglutarate <=> Phenylpyruvate + L-Glutamate (R00694, EC 2.6.1.1, 2.6.1.5). Catalysed by tyrosine aminotransferase: tat (134020888); aspartate aminotransferase, cytoplasmic: got1l1 (134011916), 134016342, got1 (134021975); aspartate aminotransferase, mitochondrial: 134027867.
* 3-(4-Hydroxyphenyl)pyruvate <=> L-Tyrosine. L-Tyrosine + 2-Oxoglutarate <=> 3-(4-Hydroxyphenyl)pyruvate + L-Glutamate (R00734, EC 2.6.1.1, 2.6.1.5). Catalysed by tyrosine aminotransferase: tat; aspartate aminotransferase, cytoplasmic: got1l1, 134016342, got1; aspartate aminotransferase, mitochondrial: 134027867.
* L-Phenylalanine => Phenylpyruvate. L-Phenylalanine + H2O + Oxygen <=> Phenylpyruvate + Ammonia + Hydrogen peroxide (R00689, EC 1.4.3.2). Catalysed by L-amino-acid oxidase: il4i1 (134028718).
* L-Phenylalanine => L-Tyrosine. Tetrahydrobiopterin + L-Phenylalanine + Oxygen <=> Dihydrobiopterin + L-Tyrosine + H2O (R01795, EC 1.14.16.1). Catalysed by phenylalanine-4-hydroxylase: pah (134037644).
* L-Tyrosine => 3-(4-Hydroxyphenyl)pyruvate. L-Tyrosine + H2O + Oxygen <=> 3-(4-Hydroxyphenyl)pyruvate + Ammonia + Hydrogen peroxide (R00729, EC 1.4.3.2). Catalysed by L-amino-acid oxidase: il4i1.
